A KEGG organism pathway
Organism: Bipolaris sorokiniana (Eukaryotes > Fungi > Ascomycetes > Dothideomycetes)
The steps and any description are KEGG's general ones. This genome's genes are matched to them by orthology.

Reaction sequence 1:
Step 1: alpha-D-Glucose => alpha-D-Glucose 6-phosphate. ATP + alpha-D-Glucose <=> ADP + alpha-D-Glucose 6-phosphate (R01786, EC 2.7.1.1). Catalysed by hexokinase: COCSADRAFT_328020, COCSADRAFT_123900, COCSADRAFT_130382.
Step 2: alpha-D-Glucose 6-phosphate <=> D-Fructose 6-phosphate (R13199, EC 5.3.1.9). Catalysed by glucose-6-phosphate isomerase: COCSADRAFT_36190.
Step 3: D-Fructose 6-phosphate => D-Fructose 1,6-bisphosphate. ATP + D-Fructose 6-phosphate <=> ADP + D-Fructose 1,6-bisphosphate (R00756, EC 2.7.1.11). Catalysed by 6-phosphofructokinase 1: COCSADRAFT_235998.
Step 4: D-Fructose 1,6-bisphosphate <=> Glycerone phosphate + D-Glyceraldehyde 3-phosphate (R01068, EC 4.1.2.13). Catalysed by fructose-bisphosphate aldolase, class II: COCSADRAFT_39837, COCSADRAFT_36944, COCSADRAFT_35847.
Step 5: Glycerone phosphate <=> D-Glyceraldehyde 3-phosphate. D-Glyceraldehyde 3-phosphate <=> Glycerone phosphate (R01015, EC 5.3.1.1). Catalysed by triosephosphate isomerase (TIM): COCSADRAFT_36280.
Step 6: D-Glyceraldehyde 3-phosphate <=> 3-Phospho-D-glyceroyl phosphate. D-Glyceraldehyde 3-phosphate + Orthophosphate + NAD+ <=> 3-Phospho-D-glyceroyl phosphate + NADH + H+ (R01061, EC 1.2.1.12). Catalysed by glyceraldehyde 3-phosphate dehydrogenase (phosphorylating): COCSADRAFT_41141.
Step 7: 3-Phospho-D-glyceroyl phosphate <=> 3-Phospho-D-glycerate. ATP + 3-Phospho-D-glycerate <=> ADP + 3-Phospho-D-glyceroyl phosphate (R01512, EC 2.7.2.3). Catalysed by phosphoglycerate kinase: COCSADRAFT_344235.
Step 8: 3-Phospho-D-glycerate <=> 2-Phospho-D-glycerate. 2-Phospho-D-glycerate <=> 3-Phospho-D-glycerate (R01518, EC 5.4.2.12). Catalysed by 2,3-bisphosphoglycerate-independent phosphoglycerate mutase: COCSADRAFT_33605.
Step 9: 2-Phospho-D-glycerate <=> Phosphoenolpyruvate. 2-Phospho-D-glycerate <=> Phosphoenolpyruvate + H2O (R00658, EC 4.2.1.11). Catalysed by enolase 1/2/3: COCSADRAFT_38954.
Step 10: Phosphoenolpyruvate => Pyruvate. ATP + Pyruvate <=> ADP + Phosphoenolpyruvate (R00200, EC 2.7.1.40). Catalysed by pyruvate kinase: COCSADRAFT_170257.

Reaction sequence 2:
Step 1: Oxaloacetate => Phosphoenolpyruvate. ATP + Oxaloacetate <=> ADP + Phosphoenolpyruvate + CO2 (R00341, EC 4.1.1.49). Catalysed by phosphoenolpyruvate carboxykinase (ATP): COCSADRAFT_79334.
Step 2: Phosphoenolpyruvate <=> 2-Phospho-D-glycerate. Reaction R00658 (COCSADRAFT_38954), as in step 9 of reaction sequence 1.
Step 3: 2-Phospho-D-glycerate <=> 3-Phospho-D-glycerate. Reaction R01518 (COCSADRAFT_33605), as in step 8 of reaction sequence 1.
Step 4: 3-Phospho-D-glycerate <=> 3-Phospho-D-glyceroyl phosphate. Reaction R01512 (COCSADRAFT_344235), as in step 7 of reaction sequence 1.
Step 5: 3-Phospho-D-glyceroyl phosphate <=> D-Glyceraldehyde 3-phosphate. Reaction R01061 (COCSADRAFT_41141), as in step 6 of reaction sequence 1.
Step 6: D-Glyceraldehyde 3-phosphate <=> Glycerone phosphate. Reaction R01015 (COCSADRAFT_36280), as in step 5 of reaction sequence 1.
Step 7: Glycerone phosphate + D-Glyceraldehyde 3-phosphate <=> D-Fructose 1,6-bisphosphate. Reaction R01068 (COCSADRAFT_39837, COCSADRAFT_36944, COCSADRAFT_35847), as in step 4 of reaction sequence 1.
Step 8: D-Fructose 1,6-bisphosphate => D-Fructose 6-phosphate. D-Fructose 1,6-bisphosphate + H2O <=> D-Fructose 6-phosphate + Orthophosphate (R00762, EC 3.1.3.11). Catalysed by fructose-1,6-bisphosphatase I: COCSADRAFT_108506.

Further reactions:
Pyruvate + Thiamin diphosphate => 2-(alpha-Hydroxyethyl)thiamine diphosphate. Pyruvate + Thiamin diphosphate <=> 2-(alpha-Hydroxyethyl)thiamine diphosphate + CO2 (R00014, EC 1.2.4.1, 4.1.1.1). Catalysed by pyruvate dehydrogenase E1 component subunit alpha: COCSADRAFT_190762; pyruvate dehydrogenase E1 component subunit beta: COCSADRAFT_184074; pyruvate decarboxylase: COCSADRAFT_79977, COCSADRAFT_165047.
2-(alpha-Hydroxyethyl)thiamine diphosphate + Enzyme N6-(lipoyl)lysine <=> [Dihydrolipoyllysine-residue acetyltransferase] S-acetyldihydrolipoyllysine + Thiamin diphosphate (R03270, EC 1.2.4.1). Catalysed by pyruvate dehydrogenase E1 component subunit alpha: COCSADRAFT_190762; pyruvate dehydrogenase E1 component subunit beta: COCSADRAFT_184074.
[Dihydrolipoyllysine-residue acetyltransferase] S-acetyldihydrolipoyllysine <=> Acetyl-CoA + Enzyme N6-(dihydrolipoyl)lysine. Acetyl-CoA + Enzyme N6-(dihydrolipoyl)lysine <=> CoA + [Dihydrolipoyllysine-residue acetyltransferase] S-acetyldihydrolipoyllysine (R02569, EC 2.3.1.12). Catalysed by pyruvate dehydrogenase E2 component (dihydrolipoyllysine-residue acetyltransferase): COCSADRAFT_222152.
alpha-D-Glucose <=> beta-D-Glucose (R01602, EC 5.1.3.3). Catalysed by aldose 1-epimerase: COCSADRAFT_39790, COCSADRAFT_79220, COCSADRAFT_108310.
beta-D-Glucose => beta-D-Glucose 6-phosphate. ATP + beta-D-Glucose <=> ADP + beta-D-Glucose 6-phosphate (R01600, EC 2.7.1.1). Catalysed by hexokinase: COCSADRAFT_328020, COCSADRAFT_123900, COCSADRAFT_130382.
alpha-D-Glucose 6-phosphate <=> beta-D-Glucose 6-phosphate (R02739, EC 5.1.3.15, 5.3.1.9). Catalysed by glucose-6-phosphate 1-epimerase: COCSADRAFT_33251; glucose-6-phosphate isomerase: COCSADRAFT_36190.
alpha-D-Glucose 6-phosphate <=> beta-D-Fructose 6-phosphate (R02740, EC 5.3.1.9). Catalysed by glucose-6-phosphate isomerase: COCSADRAFT_36190.
Acetate => Acetyl-CoA. ATP + Acetate + CoA <=> AMP + Diphosphate + Acetyl-CoA (R00235, EC 6.2.1.1). Catalysed by acetyl-CoA synthetase: COCSADRAFT_208038, COCSADRAFT_315683.
2-(alpha-Hydroxyethyl)thiamine diphosphate => Acetaldehyde. Acetaldehyde + Thiamin diphosphate <=> 2-(alpha-Hydroxyethyl)thiamine diphosphate (R00755, EC 4.1.1.1). Catalysed by pyruvate decarboxylase: COCSADRAFT_79977, COCSADRAFT_165047.
Acetaldehyde <=> Acetate. Acetaldehyde + NAD+ + H2O <=> Acetate + NADH + H+ (R00710, EC 1.2.1.3). Catalysed by aldehyde dehydrogenase (NAD+): COCSADRAFT_23003, COCSADRAFT_30293, COCSADRAFT_157857, COCSADRAFT_116875, COCSADRAFT_131194, COCSADRAFT_28936, COCSADRAFT_159504, COCSADRAFT_159481, COCSADRAFT_183174, COCSADRAFT_176750.
(S)-Lactate <=> Pyruvate. (S)-Lactate + NAD+ <=> Pyruvate + NADH + H+ (R00703, EC 1.1.1.27). Catalysed by L-lactate dehydrogenase: COCSADRAFT_30982, COCSADRAFT_173504.
Ethanol <=> Acetaldehyde. Ethanol + NADP+ <=> Acetaldehyde + NADPH + H+ (R00746, EC 1.1.1.2). Catalysed by alcohol dehydrogenase (NADP+): COCSADRAFT_166068, COCSADRAFT_37699, COCSADRAFT_37834.
Ethanol <=> Acetaldehyde. Ethanol + NAD+ <=> Acetaldehyde + NADH + H+ (R00754, EC 1.1.1.1). Catalysed by S-(hydroxymethyl)glutathione dehydrogenase / alcohol dehydrogenase: COCSADRAFT_128373; alcohol dehydrogenase, propanol-preferring: COCSADRAFT_102345, COCSADRAFT_341489, COCSADRAFT_91429, COCSADRAFT_105805, COCSADRAFT_169041, COCSADRAFT_31931.
D-Glucose 1-phosphate <=> alpha-D-Glucose 6-phosphate (R00959, EC 5.4.2.2). Catalysed by phosphoglucomutase: COCSADRAFT_124799, COCSADRAFT_35048.

The pathway described above: Glycolysis / Gluconeogenesis - Bipolaris sorokiniana
KEGG pathway bsc00010
Class: Metabolism > Carbohydrate metabolism

Modules complete in this genome:
Glycolysis, core module involving three-carbon compounds (M00002)
Gluconeogenesis, oxaloacetate => fructose-6P (M00003)
Glycolysis (Embden-Meyerhof pathway), glucose => pyruvate (M00001)
